Pathway: Starch and sucrose metabolism - Haemophilus haemolyticus
KEGG pathway hhz00500
Organism: Haemophilus haemolyticus (Prokaryotes > Bacteria > other Gammaproteobacteria > Haemophilus)
Derived from the reference map by orthology, which does not show that the pathway is active here.
Class: Metabolism > Carbohydrate metabolism

Glycogen biosynthesis, glucose-1P => glycogen/starch (module M00854, complete in this genome):
1) D-Glucose 1-phosphate => UDP-glucose. UTP + D-Glucose 1-phosphate <=> Diphosphate + UDP-glucose (R00289, EC 2.7.7.9). Catalysed by UTP--glucose-1-phosphate uridylyltransferase: galU (NCTC10839_00287).
2) UDP-glucose => Amylose. Reaction R00292. No gene is listed for this step.
3) From the substrate of step 1: D-Glucose 1-phosphate => ADP-glucose. ATP + D-Glucose 1-phosphate <=> Diphosphate + ADP-glucose (R00948, EC 2.7.7.27). Catalysed by glucose-1-phosphate adenylyltransferase: glgC (NCTC10839_01539).
4) ADP-glucose => Amylose. ADP-glucose + Amylose <=> ADP + Amylose (R02421, EC 2.4.1.21). Catalysed by starch synthase: glgA (NCTC10839_01538).
5) Amylose <=> Starch (R02110, EC 2.4.1.18). Catalysed by 1,4-alpha-glucan branching enzyme: glgB (NCTC10839_01541).

Further reactions:
  Starch => D-Glucose 1-phosphate. Starch + Orthophosphate <=> Amylose + D-Glucose 1-phosphate (R02111, EC 2.4.1.1). Catalysed by glycogen phosphorylase: malP (NCTC10839_01537); 4-alpha-glucanotransferase: malQ (NCTC10839_01542); glycogen debranching enzyme: glgX (NCTC10839_01540).
  D-Glucose 6-phosphate <=> D-Fructose 6-phosphate (R00771, EC 5.3.1.9). Catalysed by glucose-6-phosphate isomerase: pgi (NCTC10839_01279).
  alpha,alpha-Trehalose => alpha,alpha'-Trehalose 6-phosphate. alpha,alpha-Trehalose + Protein N(pi)-phospho-L-histidine <=> alpha,alpha'-Trehalose 6-phosphate + Protein histidine (R02780, EC 2.7.1.201). Catalysed by sugar PTS system EIIA component: crr (NCTC10839_01188).
  Maltose => Maltose 6'-phosphate. Protein N(pi)-phospho-L-histidine + Maltose <=> Protein histidine + Maltose 6'-phosphate (R04111, EC 2.7.1.208). Catalysed by sugar PTS system EIIA component: crr.
  Maltose => D-Glucose + Amylose. Amylose + n D-Glucose <=> n Maltose (R05196, EC 2.4.1.25). Catalysed by 4-alpha-glucanotransferase: malQ.

Modules complete in this genome:
  Glycogen biosynthesis, glucose-1P => glycogen/starch (M00854)
